EMBL GEMs Mariprofundus micogutta ET2: Anaplerotic Reactions
Organism: Mariprofundus micogutta ET2
4 reactions and 5 genes.
The model file names no subsystems; reactions are grouped by the subsystem or pathway that their identifiers have in BiGG, VMH, KEGG or MetaCyc, so a group may be only a fragment of its pathway.

- L-Malate + Nicotinamide adenine dinucleotide phosphate -> CO2 + Nicotinamide adenine dinucleotide phosphate - reduced + Pyruvate in the cytosol. Malic enzyme (NADP) (EC 1.1.1.40), encoded by WP_072659319.1.
- H2O + Diphosphate -> H+ + 2 Phosphate in the cytosol. Inorganic diphosphatase (EC 3.6.1.1), encoded by WP_072658677.1 or WP_072659022.1 or WP_072660751.1.
- H2O + Inorganic triphosphate -> H+ + Phosphate + Diphosphate in the cytosol. Inorganic triphosphatase (EC 3.6.1.25), encoded by WP_072658677.1.
- ATP + Oxaloacetate -> ADP + CO2 + Phosphoenolpyruvate in the cytosol. Phosphoenolpyruvate carboxykinase (EC 4.1.1.49), encoded by WP_072658940.1.

Genes: WP_072659319.1, WP_072658677.1, WP_072659022.1, WP_072660751.1, WP_072658940.1